A KEGG organism pathway
Organism: Myotis daubentonii (Daubenton's bat) (Eukaryotes > Animals > Mammals > Chiroptera)
Derived from the reference map by orthology, which does not show that the pathway is active here.

Genes:
DPP4 (132238594): dipeptidyl-peptidase 4 [K01278; EC 3.4.14.5]
EGFR (132211195): epidermal growth factor receptor isoform X1 [K04361; EC 2.7.10.1]
132224352: claudin-34-like [K06087]
132224389: claudin-34-like [K06087]
132224434: claudin-34-like [K06087]
132225629: claudin-34-like [K06087]
132228761: putative claudin-24 [K06087]
132228762: claudin-22-like [K06087]
CLDN14 (132229188): claudin-14 [K06087]
CLDN16 (132229247): claudin-16 isoform X1 [K06087]
132229780: claudin-7-like [K06087]
CLDN1 (132230234): claudin-1 [K06087]
CLDN12 (132242920): claudin-12 [K06087]
OCLN (132233562): occludin [K06088]
HSPG2 (132231560): basement membrane-specific heparan sulfate proteoglycan core protein isoform X1 [K06255]
CD9 (132227176): CD9 antigen [K06460]
CD63 (132227717): CD63 antigen [K06497]
CD81 (132241829): CD81 antigen [K06508]
LAMP2 (132224208): lysosomal-associated membrane protein 1/2 [K06528]
LAMP1 (132228561): lysosomal-associated membrane protein 1/2 [K06528]
EPCAM (132213385): epithelial cell adhesion molecule [K06737]
TSG101 (132241041): ESCRT-I complex subunit TSG101 [K12183]
VPS4A (132217412): vacuolar protein-sorting-associated protein 4 [K12196]
VPS4B (132239659): vacuolar protein-sorting-associated protein 4 [K12196]
CHMP1A (132217653): charged multivesicular body protein 1 [K12197]
132225106: charged multivesicular body protein 1 [K12197]
132225230: charged multivesicular body protein 1 [K12197]
CHMP1B (132239794): charged multivesicular body protein 1 [K12197]
PDCD6IP (132215656): programmed cell death 6-interacting protein [K12200]
LDLR (132235040): low-density lipoprotein receptor [K12473]
SCARB1 (132221810): scavenger receptor class B, member 1 [K13885]
SLC10A1 (132232646): solute carrier family 10 (sodium/bile acid cotransporter), member 1 [K14341]
CHMP7 (132234718): charged multivesicular body protein 7 [K15053]
IST1 (132217396): vacuolar protein sorting-associated protein IST1 [K19476]
TGOLN2 (132213153): trans-Golgi network integral membrane protein [K27870]

The pathway described above: Virion - Hepatitis viruses - Myotis daubentonii (Daubenton's bat)
KEGG pathway mdt03272
Class: Genetic Information Processing > Information processing in viruses
